Pathway: Nicotinate and nicotinamide metabolism - Blastococcus sp. PRF04-17
KEGG pathway blap00760
Organism: Blastococcus sp. PRF04-17 (Prokaryotes > Bacteria > Actinomycetota > Blastococcus)
The steps and any description are KEGG's general ones. This genome's genes are matched to them by orthology.
Class: Metabolism > Metabolism of cofactors and vitamins

NAD biosynthesis, aspartate => quinolinate => NAD (module M00115, partly present)
Step 1: L-Aspartate => Iminoaspartate. L-Aspartate + Oxygen <=> Iminoaspartate + Hydrogen peroxide (R00481, EC 1.4.3.16). Catalysed by L-aspartate oxidase: MVA48_08800.
Step 2: Iminoaspartate => Quinolinate. Quinolinate + 2 H2O + Orthophosphate <=> Iminoaspartate + Glycerone phosphate (R04292, EC 2.5.1.72). Catalysed by quinolinate synthase: nadA (MVA48_08795).
Step 3: Quinolinate => Nicotinate D-ribonucleotide. Nicotinate D-ribonucleotide + Diphosphate + CO2 <=> Quinolinate + 5-Phospho-alpha-D-ribose 1-diphosphate (R03348, EC 2.4.2.19). Catalysed by nicotinate-nucleotide pyrophosphorylase (carboxylating): nadC (MVA48_08805).
Step 4: Nicotinate D-ribonucleotide <=> Deamino-NAD+. Reaction R03005. No gene is listed for this step.
Step 5: Deamino-NAD+ => NAD+. ATP + Deamino-NAD+ + L-Glutamine + H2O <=> AMP + Diphosphate + NAD+ + L-Glutamate (R00257, EC 6.3.5.1). Catalysed by NAD+ synthase (glutamine-hydrolysing): MVA48_06815.

Further reactions
* 6-Hydroxypseudooxynicotine => 2,6-Dihydroxypseudooxynicotine. 6-Hydroxypseudooxynicotine + Acceptor + H2O <=> 2,6-Dihydroxypseudooxynicotine + Reduced acceptor (R07514, EC 1.5.99.14). Catalysed by 6-hydroxypseudooxynicotine dehydrogenase subunit alpha: MVA48_02370.
* Succinate semialdehyde => Succinate. Succinate semialdehyde + NAD+ + H2O <=> Succinate + NADH + H+ (R00713, EC 1.2.1.16). Catalysed by succinate-semialdehyde dehydrogenase / glutarate-semialdehyde dehydrogenase: MVA48_00915, MVA48_02500, MVA48_02575, MVA48_04380, MVA48_08430, MVA48_20735.
* Succinate semialdehyde => Succinate. Succinate semialdehyde + NADP+ + H2O <=> Succinate + NADPH + H+ (R00714, EC 1.2.1.16, 1.2.1.79). Catalysed by succinate-semialdehyde dehydrogenase / glutarate-semialdehyde dehydrogenase: MVA48_00915, MVA48_02500, MVA48_02575, MVA48_04380, MVA48_08430, MVA48_20735.
* Nicotinate D-ribonucleotide => Nicotinate D-ribonucleoside. Nicotinate D-ribonucleotide + H2O <=> Nicotinate D-ribonucleoside + Orthophosphate (R03346, EC 3.1.3.5). Catalysed by 5'-nucleotidase: MVA48_20810.
* Nicotinate D-ribonucleoside <=> Nicotinate. Nicotinate D-ribonucleoside + Orthophosphate <=> Nicotinate + alpha-D-Ribose 1-phosphate + H+ (R02295, EC 2.4.2.1). Catalysed by purine-nucleoside phosphorylase: MVA48_19775.
* Deamino-NAD+ => Nicotinate D-ribonucleotide. Deamino-NAD+ + H2O <=> AMP + Nicotinate D-ribonucleotide (R03004, EC 3.6.1.22). Catalysed by NAD+ diphosphatase: nudC (MVA48_20525).
* Nicotinamide => Nicotinate. Nicotinamide + H2O <=> Nicotinate + Ammonia (R01268, EC 3.5.1.19). Catalysed by nicotinamidase/pyrazinamidase: MVA48_09525.
* NAD+ => Nicotinamide D-ribonucleotide. NAD+ + H2O <=> AMP + Nicotinamide D-ribonucleotide (R00103, EC 3.6.1.22). Catalysed by NAD+ diphosphatase: nudC.
* NAD+ => NADP+. ATP + NAD+ <=> ADP + NADP+ (R00104, EC 2.7.1.23). Catalysed by NAD+ kinase: MVA48_04615.
* NAD+ => Nicotinamide. NAD+ + Histone N6-acetyl-L-lysine + H2O <=> Nicotinamide + Histone-L-lysine + O-Acetyl-ADP-ribose + H+ (R10633, EC 2.3.1.286). Catalysed by NAD-dependent protein deacetylase/lipoamidase: MVA48_01780.
* NAD+ => Nicotinamide. NAD+ + Protein N6-acetyl-L-lysine + H2O <=> Nicotinamide + Protein lysine + O-Acetyl-ADP-ribose + H+ (R10634, EC 2.3.1.286). Catalysed by NAD-dependent protein deacetylase/lipoamidase: MVA48_01780.
* NAD+ <=> NADP+. NADPH + NAD+ + H+ <=> NADP+ + NADH + H+ (R13176, EC 7.1.1.1). Catalysed by proton-translocating NAD(P)+ transhydrogenase subunit alpha: MVA48_02200; proton-translocating NAD(P)+ transhydrogenase subunit beta: pntB (MVA48_02195), pntB (MVA48_04405).
* Nicotinamide D-ribonucleotide => Nicotinamide-beta-riboside. Nicotinamide D-ribonucleotide + H2O <=> Nicotinamide-beta-riboside + Orthophosphate (R02323, EC 3.1.3.5). Catalysed by 5'-nucleotidase: MVA48_20810.
* Nicotinamide-beta-riboside <=> Nicotinamide. Nicotinamide-beta-riboside + Orthophosphate <=> Nicotinamide + alpha-D-Ribose 1-phosphate (R02294, EC 2.4.2.1). Catalysed by purine-nucleoside phosphorylase: MVA48_19775.
